Coenzyme metabolism > biotin biosynthesis > biotin:protein ligase
Oryza sativa ssp. japonica, MapMan bin assignment (PLAZA 5.0)

Identifier: 7.6.4
Parent bin: Coenzyme metabolism > biotin biosynthesis

Genes assigned to this bin (1):
- LOC4328417 (biotin--protein ligase 2)
